(S)-allantoin degradation in Nonomuraea maritima

Class: Nitrogen metabolism. Proteins placed by automatic annotation (unreviewed entries).

Sub-pathway: (S)-ureidoglycolate from allantoate (aminidohydrolase route)
Step 1 of 1: allantoicase (EC 3.5.3.4). Genes: alc (SAMN05421874_12742, A0A1G9M5T7)
  allantoate + H2O = (S)-ureidoglycolate + urea [RHEA:11016]
